Lipoprotein biosynthesis (signal peptide cleavage) in Photobacterium frigidiphilum

Class: Protein modification. Proteins placed by automatic annotation (unreviewed entries).

Other members. Genes: lspA (C9J12_17245, A0A2T3JCV3)
